Organism: Corynebacterium uterequi. Proteins placed by automatic annotation (unreviewed entries).

Sub-pathway: L-homocysteine from S-adenosyl-L-homocysteine
Step 1 of 1: adenosylhomocysteinase (EC 3.13.2.1). Genes: ahcY (CUTER_02540, A0A0G3HEX4)
  S-adenosyl-L-homocysteine + H2O = L-homocysteine + adenosine [RHEA:21708]

Pathway: L-homocysteine biosynthesis (amino-acid biosynthesis) in Corynebacterium uterequi.
